Organism: Hallella mizrahii. Proteins placed by automatic annotation (unreviewed entries).

Sub-pathway: L-tryptophan from chorismate
Step 2 of 5: anthranilate phosphoribosyltransferase (EC 2.4.2.18). Genes: trpD (FYJ73_12455, A0A7K0KJ15)
  N-(5-phospho-beta-D-ribosyl)anthranilate + diphosphate = 5-phospho-alpha-D-ribose 1-diphosphate + anthranilate [RHEA:11768]
Step 3 of 5: phosphoribosylanthranilate isomerase (EC 5.3.1.24). Genes: trpF (FYJ73_12465, A0A7K0KHP8)
  N-(5-phospho-beta-D-ribosyl)anthranilate = 1-(2-carboxyphenylamino)-1-deoxy-D-ribulose 5-phosphate [RHEA:21540]
Step 4 of 5: indole-3-glycerol-phosphate synthase (EC 4.1.1.48). Genes: trpC (FYJ73_12460, A0A7K0KHQ1)
  1-(2-carboxyphenylamino)-1-deoxy-D-ribulose 5-phosphate + H(+) = (1S,2R)-1-C-(indol-3-yl)glycerol 3-phosphate + CO2 + H2O [RHEA:23476]
Step 5 of 5: tryptophan synthase (EC 4.2.1.20). Genes: trpA (FYJ73_12470, A0A7K0KHR9), trpB (FYJ73_12475, A0A7K0KHX4)
  (1S,2R)-1-C-(indol-3-yl)glycerol 3-phosphate + L-serine = D-glyceraldehyde 3-phosphate + L-tryptophan + H2O [RHEA:10532]

Pathway: L-tryptophan biosynthesis (amino-acid biosynthesis) in Hallella mizrahii.
